Organism: Heterorhabditis bacteriophora. Proteins placed by automatic annotation (unreviewed entries).

Sub-pathway: acetoacetate from (S)-3-hydroxy-3-methylglutaryl-CoA
Step 1 of 1: hydroxymethylglutaryl-CoA lyase (EC 4.1.3.4). Genes: A0A1I7XUY7
  (3S)-3-hydroxy-3-methylglutaryl-CoA = acetoacetate + acetyl-CoA [RHEA:24404]

Pathway: (S)-3-hydroxy-3-methylglutaryl-CoA degradation (metabolic intermediate metabolism) in Heterorhabditis bacteriophora.
